Organism: Corallococcus sicarius. Proteins placed by automatic annotation (unreviewed entries).

Other members. Genes: efp (D7X12_12190, A0A3A8NHH4)

Pathway: polypeptide chain elongation (protein biosynthesis) in Corallococcus sicarius.
